MapMan bin: Cell wall organisation > cutin and suberin > cuticular lipid formation > alkane-forming pathway > CER1-CER3 alkane-forming complex > electron supply module > electron shuttle hemoprotein (Cyt-b5)
Species: Capsicum annuum
Database: MapMan bin assignment (PLAZA 5.0)
Identifier: 21.9.1.7.1.3.2
Parent bin: Cell wall organisation > cutin and suberin > cuticular lipid formation > alkane-forming pathway > CER1-CER3 alkane-forming complex > electron supply module

Genes assigned to this bin (9):
- CAN.G771.78
- CAN.G414.10
- CAN.G707.22
- CAN.G1045.51
- CAN.G1272.3
- CAN.G767.45
- CAN.G481.67
- CAN.G1054.21
- CAN.G771.79
